Brassinosteroid biosynthesis in Oryza barthii

Class: Plant hormone biosynthesis. Proteins placed by automatic annotation (unreviewed entries).

Member: 3-oxo-5alpha-steroid 4-dehydrogenase (NADP(+)) (EC 1.3.1.22). Genes: OBART10G12180 (A0A0D3HEC2), OBART11G05150 (A0A0D3HJ00), OBART11G05180 (A0A0D3HJ05)
  a 3-oxo-5alpha-steroid + NADP(+) = a 3-oxo-Delta(4)-steroid + NADPH + H(+) [RHEA:54384]
